Organism: Corynebacterium incognitum. Proteins placed by automatic annotation (unreviewed entries).

Sub-pathway: 5-aminolevulinate from L-glutamyl-tRNA(Glu)
Step 1 of 2: glutamyl-tRNA reductase (EC 1.2.1.70). Genes: hemA (H0194_06985, A0A7G7CML6)
  (S)-4-amino-5-oxopentanoate + tRNA(Glu) + NADP(+) = L-glutamyl-tRNA(Glu) + NADPH + H(+) [RHEA:12344]
Step 2 of 2: glutamate-1-semialdehyde 2,1-aminomutase (EC 5.4.3.8). Genes: hemL (H0194_07105, A0A7G7CMN7)
  (S)-4-amino-5-oxopentanoate = 5-aminolevulinate [RHEA:14265]

Sub-pathway: coproporphyrinogen-III from 5-aminolevulinate
Step 1 of 4: porphobilinogen synthase (EC 4.2.1.24). Genes: hemB (H0194_07000, A0A7G7CML8)
  2 5-aminolevulinate = porphobilinogen + 2 H2O + H(+) [RHEA:24064]
Step 4 of 4: uroporphyrinogen decarboxylase (EC 4.1.1.37). Genes: hemE (H0194_07025, A0A7G7CMM3)
  uroporphyrinogen III + 4 H(+) = coproporphyrinogen III + 4 CO2 [RHEA:19865]

Pathway: protoporphyrin-IX biosynthesis (porphyrin-containing compound metabolism) in Corynebacterium incognitum.
